Terpenoid backbone biosynthesis - Simiduia litorea
KEGG pathway slio00900
Organism: Simiduia litorea (Prokaryotes > Bacteria > other Gammaproteobacteria > Simiduia)
Projected from a reference pathway through KEGG orthologs, so not all of it need apply to this organism.
Only part of this genome's gene assignments is listed here.
Class: Metabolism > Metabolism of terpenoids and polyketides

[C5 isoprenoid biosynthesis, non-mevalonate pathway (module M00096, partly present)]
Step 1: D-Glyceraldehyde 3-phosphate + Pyruvate <=> 1-Deoxy-D-xylulose 5-phosphate. Pyruvate + D-Glyceraldehyde 3-phosphate <=> 1-Deoxy-D-xylulose 5-phosphate + CO2 (R05636, EC 2.2.1.7). Catalysed by 1-deoxy-D-xylulose-5-phosphate synthase: dxs (R50072_34790).
Step 2: 1-Deoxy-D-xylulose 5-phosphate => 2-C-Methyl-D-erythritol 4-phosphate. 2-C-Methyl-D-erythritol 4-phosphate + NADP+ <=> 1-Deoxy-D-xylulose 5-phosphate + NADPH + H+ (R05688, EC 1.1.1.267). Catalysed by 1-deoxy-D-xylulose-5-phosphate reductoisomerase: ispC (R50072_24180).
Step 3: 2-C-Methyl-D-erythritol 4-phosphate => 4-(Cytidine 5'-diphospho)-2-C-methyl-D-erythritol. 2-C-Methyl-D-erythritol 4-phosphate + CTP <=> 4-(Cytidine 5'-diphospho)-2-C-methyl-D-erythritol + Diphosphate (R05633, EC 2.7.7.60). Catalysed by 2-C-methyl-D-erythritol 4-phosphate cytidylyltransferase: ispD (R50072_12450).
Step 4: 4-(Cytidine 5'-diphospho)-2-C-methyl-D-erythritol => 2-Phospho-4-(cytidine 5'-diphospho)-2-C-methyl-D-erythritol. 4-(Cytidine 5'-diphospho)-2-C-methyl-D-erythritol + ATP <=> 2-Phospho-4-(cytidine 5'-diphospho)-2-C-methyl-D-erythritol + ADP (R05634, EC 2.7.1.148). Catalysed by 4-diphosphocytidyl-2-C-methyl-D-erythritol kinase: ispE (R50072_04450).
Step 5: 2-Phospho-4-(cytidine 5'-diphospho)-2-C-methyl-D-erythritol => 2-C-Methyl-D-erythritol 2,4-cyclodiphosphate. 2-Phospho-4-(cytidine 5'-diphospho)-2-C-methyl-D-erythritol <=> 2-C-Methyl-D-erythritol 2,4-cyclodiphosphate + CMP (R05637, EC 4.6.1.12). Catalysed by 2-C-methyl-D-erythritol 2,4-cyclodiphosphate synthase: ispF (R50072_12460).
Step 6: 2-C-Methyl-D-erythritol 2,4-cyclodiphosphate => 1-Hydroxy-2-methyl-2-butenyl 4-diphosphate. 2-C-Methyl-D-erythritol 2,4-cyclodiphosphate + 2 Reduced ferredoxin <=> 1-Hydroxy-2-methyl-2-butenyl 4-diphosphate + H2O + 2 Oxidized ferredoxin (R08689, EC 1.17.7.1). Catalysed by (E)-4-hydroxy-3-methylbut-2-enyl-diphosphate synthase: ispG (R50072_12950). Alternatively: 1-Hydroxy-2-methyl-2-butenyl 4-diphosphate + H2O + Oxidized flavodoxin <=> 2-C-Methyl-D-erythritol 2,4-cyclodiphosphate + Reduced flavodoxin (R10859, EC 1.17.7.3). Catalysed by (E)-4-hydroxy-3-methylbut-2-enyl-diphosphate synthase: ispG.
Step 7: 1-Hydroxy-2-methyl-2-butenyl 4-diphosphate => Isopentenyl diphosphate. 1-Hydroxy-2-methyl-2-butenyl 4-diphosphate + 2 Reduced ferredoxin + 2 H+ <=> Isopentenyl diphosphate + 2 Oxidized ferredoxin + H2O (R05884, EC 1.17.7.4). Catalysed by 4-hydroxy-3-methylbut-2-en-1-yl diphosphate reductase: ispH (R50072_05700).
Step 8: Isopentenyl diphosphate <=> Dimethylallyl diphosphate. Reaction R01123.

[C10-C20 isoprenoid biosynthesis, bacteria (module M00364, partly present)]
Step 1: Dimethylallyl diphosphate + Isopentenyl diphosphate => Geranyl diphosphate. Dimethylallyl diphosphate + Isopentenyl diphosphate <=> Diphosphate + Geranyl diphosphate (R01658, EC 2.5.1.1). Catalysed by farnesyl diphosphate synthase: R50072_34780.
Step 2: Geranyl diphosphate + Isopentenyl diphosphate => trans,trans-Farnesyl diphosphate. Geranyl diphosphate + Isopentenyl diphosphate <=> Diphosphate + trans,trans-Farnesyl diphosphate (R02003, EC 2.5.1.10). Catalysed by farnesyl diphosphate synthase: R50072_34780.
Step 3: trans,trans-Farnesyl diphosphate + Isopentenyl diphosphate => Geranylgeranyl diphosphate. Reaction R02061.

[Further reactions]
  Acetyl-CoA <=> Acetoacetyl-CoA. 2 Acetyl-CoA <=> CoA + Acetoacetyl-CoA (R00238, EC 2.3.1.9). Catalysed by acetyl-CoA C-acetyltransferase: R50072_03290, R50072_08430, R50072_09780, R50072_14300, R50072_14310, R50072_23330.
  1-Hydroxy-2-methyl-2-butenyl 4-diphosphate => Dimethylallyl diphosphate. Dimethylallyl diphosphate + 2 Oxidized ferredoxin + H2O <=> 1-Hydroxy-2-methyl-2-butenyl 4-diphosphate + 2 Reduced ferredoxin + 2 H+ (R08210, EC 1.17.7.4). Catalysed by 4-hydroxy-3-methylbut-2-en-1-yl diphosphate reductase: ispH.
  trans,trans-Farnesyl diphosphate => di-trans,poly-cis-Undecaprenyl diphosphate. trans,trans-Farnesyl diphosphate + 8 Isopentenyl diphosphate <=> di-trans,poly-cis-Undecaprenyl diphosphate + 8 Diphosphate (R06447, EC 2.5.1.31). Catalysed by undecaprenyl diphosphate synthase: uppS (R50072_24200).
  trans,trans-Farnesyl diphosphate => all-trans-Octaprenyl diphosphate. trans,trans-Farnesyl diphosphate + 5 Isopentenyl diphosphate <=> all-trans-Octaprenyl diphosphate + 5 Diphosphate (R09248, EC 2.5.1.90). Catalysed by octaprenyl-diphosphate synthase: R50072_05550.
